ecModel (Yeast-Species-GEMs, ec_Eremothecium_sinecaudum_GEM): Biosynthesis of secondary metabolites (part 3 of 5)
Organism: Eremothecium sinecaudum
837 reactions and 247 genes.

- CDP-diacylglycerol (1-16:0, 2-18:1) [endoplasmic reticulum membrane] + L-serine [endoplasmic reticulum membrane] + 8.547e-07 prot_A0A0X8HVW8 [cytoplasm] → H+ [endoplasmic reticulum membrane] + CMP [endoplasmic reticulum membrane] + phosphatidyl-L-serine (1-16:0, 2-18:1) [endoplasmic reticulum membrane]. PS synthase (1-16:0, 2-18:1), ER membrane (No1), encoded by CHO1.
- diphosphate [endoplasmic reticulum membrane] + CDP-diacylglycerol (1-16:0, 2-18:1) [endoplasmic reticulum membrane] + 3.1141e-05 prot_A0A0X8HUR8 [cytoplasm] → H+ [endoplasmic reticulum membrane] + phosphatidate (1-16:0, 2-18:1) [endoplasmic reticulum membrane] + CTP [endoplasmic reticulum membrane]. CDP-diacylglycerol synthase (1-16:0, 2-18:1), ER membrane (reversible) (No1), encoded by CDS1.
- diglyceride (1-16:1, 2-18:1) + CTP → H+ + phosphatidate (1-16:1, 2-18:1) + CDP in the endoplasmic reticulum membrane. DAG kinase (1-16:1, 2-18:1), ER membrane (EC 2.7.1.174), encoded by DGK1.
- H2O + phosphatidate (1-16:1, 2-18:1) → phosphate + diglyceride (1-16:1, 2-18:1) in the endoplasmic reticulum membrane. PA phosphatase (1-16:1, 2-18:1), ER membrane (EC 3.1.3.4), encoded by PAH1.
- diglyceride (1-16:1, 2-18:1) + CDP-ethanolamine → H+ + CMP + phosphatidylethanolamine (1-16:1, 2-18:1) in the endoplasmic reticulum membrane. ethanolaminephosphotransferase (1-16:1, 2-18:1), ER membrane (EC 2.7.8.1, 2.7.8.2), encoded by EPT1.
- S-adenosyl-L-methionine + phosphatidylethanolamine (1-16:1, 2-18:1) → pmet_r_2493 in the endoplasmic reticulum membrane. PE methyltransferase (1-16:1, 2-18:1), ER membrane (arm), encoded by CHO2 or OPI3.
- 9.7012e-06 prot_A0A0X8HUT1 [cytoplasm] + pmet_r_2493 [endoplasmic reticulum membrane] → H+ [endoplasmic reticulum membrane] + S-adenosyl-L-homocysteine [endoplasmic reticulum membrane] + phosphatidyl-N-methylethanolamine (1-16:1, 2-18:1) [endoplasmic reticulum membrane]. PE methyltransferase (1-16:1, 2-18:1), ER membrane (No1), encoded by CHO2.
- S-adenosyl-L-methionine [endoplasmic reticulum membrane] + phosphatidyl-N-methylethanolamine (1-16:1, 2-18:1) [endoplasmic reticulum membrane] + 3.9683e-05 prot_A0A0X8HTK2 [cytoplasm] → H+ [endoplasmic reticulum membrane] + S-adenosyl-L-homocysteine [endoplasmic reticulum membrane] + phosphatidyl-N,N-dimethylethanolamine (1-16:1, 2-18:1) [endoplasmic reticulum membrane]. phosphatidyl-N-methylethanolamine methyltransferase (1-16:1, 2-18:1), ER membrane (No1), encoded by OPI3.
- S-adenosyl-L-methionine [endoplasmic reticulum membrane] + phosphatidyl-N,N-dimethylethanolamine (1-16:1, 2-18:1) [endoplasmic reticulum membrane] + 3.9683e-05 prot_A0A0X8HTK2 [cytoplasm] → H+ [endoplasmic reticulum membrane] + S-adenosyl-L-homocysteine [endoplasmic reticulum membrane] + phosphatidylcholine (1-16:1, 2-18:1) [endoplasmic reticulum membrane]. phosphatidyl-N,N-dimethylethanolamine methyltransferase (1-16:1, 2-18:1), ER membrane (No1), encoded by OPI3.
- 3.9683e-05 prot_A0A0X8HTK2 [cytoplasm] + pmet_r_2493 [endoplasmic reticulum membrane] → H+ [endoplasmic reticulum membrane] + S-adenosyl-L-homocysteine [endoplasmic reticulum membrane] + phosphatidyl-N-methylethanolamine (1-16:1, 2-18:1) [endoplasmic reticulum membrane]. PE methyltransferase (1-16:1, 2-18:1), ER membrane (No2), encoded by OPI3.
- diglyceride (1-16:1, 2-18:1) + CDP-choline → H+ + CMP + phosphatidylcholine (1-16:1, 2-18:1) in the endoplasmic reticulum membrane. cholinephosphotransferase (1-16:1, 2-18:1), ER membrane (EC 2.7.8.1, 2.7.8.2), encoded by EPT1 or CPT1.
- H+ [endoplasmic reticulum membrane] + phosphatidate (1-16:1, 2-18:1) [endoplasmic reticulum membrane] + CTP [endoplasmic reticulum membrane] + 3.1141e-05 prot_A0A0X8HUR8 [cytoplasm] → diphosphate [endoplasmic reticulum membrane] + CDP-diacylglycerol (1-16:1, 2-18:1) [endoplasmic reticulum membrane]. CDP-diacylglycerol synthase (1-16:1, 2-18:1), ER membrane (No1), encoded by CDS1.
- CDP-diacylglycerol (1-16:1, 2-18:1) [endoplasmic reticulum membrane] + L-serine [endoplasmic reticulum membrane] + 8.547e-07 prot_A0A0X8HVW8 [cytoplasm] → H+ [endoplasmic reticulum membrane] + CMP [endoplasmic reticulum membrane] + phosphatidyl-L-serine (1-16:1, 2-18:1) [endoplasmic reticulum membrane]. PS synthase (1-16:1, 2-18:1), ER membrane (No1), encoded by CHO1.
- diphosphate [endoplasmic reticulum membrane] + CDP-diacylglycerol (1-16:1, 2-18:1) [endoplasmic reticulum membrane] + 3.1141e-05 prot_A0A0X8HUR8 [cytoplasm] → H+ [endoplasmic reticulum membrane] + phosphatidate (1-16:1, 2-18:1) [endoplasmic reticulum membrane] + CTP [endoplasmic reticulum membrane]. CDP-diacylglycerol synthase (1-16:1, 2-18:1), ER membrane (reversible) (No1), encoded by CDS1.
- diglyceride (1-18:0, 2-18:1) + CTP → H+ + phosphatidate (1-18:0, 2-18:1) + CDP in the endoplasmic reticulum membrane. DAG kinase (1-18:0, 2-18:1), ER membrane (EC 2.7.1.174), encoded by DGK1.
- H2O + phosphatidate (1-18:0, 2-18:1) → phosphate + diglyceride (1-18:0, 2-18:1) in the endoplasmic reticulum membrane. PA phosphatase (1-18:0, 2-18:1), ER membrane (EC 3.1.3.4), encoded by PAH1.
- diglyceride (1-18:0, 2-18:1) + CDP-ethanolamine → H+ + CMP + phosphatidylethanolamine (1-18:0, 2-18:1) in the endoplasmic reticulum membrane. ethanolaminephosphotransferase (1-18:0, 2-18:1), ER membrane (EC 2.7.8.1, 2.7.8.2), encoded by EPT1.
- S-adenosyl-L-methionine + phosphatidylethanolamine (1-18:0, 2-18:1) → pmet_r_2494 in the endoplasmic reticulum membrane. PE methyltransferase (1-18:0, 2-18:1), ER membrane (arm), encoded by CHO2 or OPI3.
- 9.7012e-06 prot_A0A0X8HUT1 [cytoplasm] + pmet_r_2494 [endoplasmic reticulum membrane] → H+ [endoplasmic reticulum membrane] + S-adenosyl-L-homocysteine [endoplasmic reticulum membrane] + phosphatidyl-N-methylethanolamine (1-18:0, 2-18:1) [endoplasmic reticulum membrane]. PE methyltransferase (1-18:0, 2-18:1), ER membrane (No1), encoded by CHO2.
- S-adenosyl-L-methionine [endoplasmic reticulum membrane] + phosphatidyl-N-methylethanolamine (1-18:0, 2-18:1) [endoplasmic reticulum membrane] + 3.9683e-05 prot_A0A0X8HTK2 [cytoplasm] → H+ [endoplasmic reticulum membrane] + S-adenosyl-L-homocysteine [endoplasmic reticulum membrane] + phosphatidyl-N,N-dimethylethanolamine (1-18:0, 2-18:1) [endoplasmic reticulum membrane]. phosphatidyl-N-methylethanolamine methyltransferase (1-18:0, 2-18:1), ER membrane (No1), encoded by OPI3.
- S-adenosyl-L-methionine [endoplasmic reticulum membrane] + phosphatidyl-N,N-dimethylethanolamine (1-18:0, 2-18:1) [endoplasmic reticulum membrane] + 3.9683e-05 prot_A0A0X8HTK2 [cytoplasm] → H+ [endoplasmic reticulum membrane] + S-adenosyl-L-homocysteine [endoplasmic reticulum membrane] + phosphatidylcholine (1-18:0, 2-18:1) [endoplasmic reticulum membrane]. phosphatidyl-N,N-dimethylethanolamine methyltransferase (1-18:0, 2-18:1), ER membrane (No1), encoded by OPI3.
- 3.9683e-05 prot_A0A0X8HTK2 [cytoplasm] + pmet_r_2494 [endoplasmic reticulum membrane] → H+ [endoplasmic reticulum membrane] + S-adenosyl-L-homocysteine [endoplasmic reticulum membrane] + phosphatidyl-N-methylethanolamine (1-18:0, 2-18:1) [endoplasmic reticulum membrane]. PE methyltransferase (1-18:0, 2-18:1), ER membrane (No2), encoded by OPI3.
- diglyceride (1-18:0, 2-18:1) + CDP-choline → H+ + CMP + phosphatidylcholine (1-18:0, 2-18:1) in the endoplasmic reticulum membrane. cholinephosphotransferase (1-18:0, 2-18:1), ER membrane (EC 2.7.8.1, 2.7.8.2), encoded by EPT1 or CPT1.
- H+ [endoplasmic reticulum membrane] + phosphatidate (1-18:0, 2-18:1) [endoplasmic reticulum membrane] + CTP [endoplasmic reticulum membrane] + 3.1141e-05 prot_A0A0X8HUR8 [cytoplasm] → diphosphate [endoplasmic reticulum membrane] + CDP-diacylglycerol (1-18:0, 2-18:1) [endoplasmic reticulum membrane]. CDP-diacylglycerol synthase (1-18:0, 2-18:1), ER membrane (No1), encoded by CDS1.
- CDP-diacylglycerol (1-18:0, 2-18:1) [endoplasmic reticulum membrane] + L-serine [endoplasmic reticulum membrane] + 8.547e-07 prot_A0A0X8HVW8 [cytoplasm] → H+ [endoplasmic reticulum membrane] + CMP [endoplasmic reticulum membrane] + phosphatidyl-L-serine (1-18:0, 2-18:1) [endoplasmic reticulum membrane]. PS synthase (1-18:0, 2-18:1), ER membrane (No1), encoded by CHO1.
- diphosphate [endoplasmic reticulum membrane] + CDP-diacylglycerol (1-18:0, 2-18:1) [endoplasmic reticulum membrane] + 3.1141e-05 prot_A0A0X8HUR8 [cytoplasm] → H+ [endoplasmic reticulum membrane] + phosphatidate (1-18:0, 2-18:1) [endoplasmic reticulum membrane] + CTP [endoplasmic reticulum membrane]. CDP-diacylglycerol synthase (1-18:0, 2-18:1), ER membrane (reversible) (No1), encoded by CDS1.
- diglyceride (1-18:1, 2-18:1) + CTP → H+ + phosphatidate (1-18:1, 2-18:1) + CDP in the endoplasmic reticulum membrane. DAG kinase (1-18:1, 2-18:1), ER membrane (EC 2.7.1.174), encoded by DGK1.
- H2O + phosphatidate (1-18:1, 2-18:1) → phosphate + diglyceride (1-18:1, 2-18:1) in the endoplasmic reticulum membrane. PA phosphatase (1-18:1, 2-18:1), ER membrane (EC 3.1.3.4), encoded by PAH1.
- diglyceride (1-18:1, 2-18:1) + CDP-ethanolamine → H+ + CMP + phosphatidylethanolamine (1-18:1, 2-18:1) in the endoplasmic reticulum membrane. ethanolaminephosphotransferase (1-18:1, 2-18:1), ER membrane (EC 2.7.8.1, 2.7.8.2), encoded by EPT1.
- S-adenosyl-L-methionine + phosphatidylethanolamine (1-18:1, 2-18:1) → pmet_r_2495 in the endoplasmic reticulum membrane. PE methyltransferase (1-18:1, 2-18:1), ER membrane (arm), encoded by CHO2 or OPI3.
- 9.7012e-06 prot_A0A0X8HUT1 [cytoplasm] + pmet_r_2495 [endoplasmic reticulum membrane] → H+ [endoplasmic reticulum membrane] + S-adenosyl-L-homocysteine [endoplasmic reticulum membrane] + phosphatidyl-N-methylethanolamine (1-18:1, 2-18:1) [endoplasmic reticulum membrane]. PE methyltransferase (1-18:1, 2-18:1), ER membrane (No1), encoded by CHO2.
- S-adenosyl-L-methionine [endoplasmic reticulum membrane] + phosphatidyl-N-methylethanolamine (1-18:1, 2-18:1) [endoplasmic reticulum membrane] + 3.9683e-05 prot_A0A0X8HTK2 [cytoplasm] → H+ [endoplasmic reticulum membrane] + S-adenosyl-L-homocysteine [endoplasmic reticulum membrane] + phosphatidyl-N,N-dimethylethanolamine (1-18:1, 2-18:1) [endoplasmic reticulum membrane]. phosphatidyl-N-methylethanolamine methyltransferase (1-18:1, 2-18:1), ER membrane (No1), encoded by OPI3.
- S-adenosyl-L-methionine [endoplasmic reticulum membrane] + phosphatidyl-N,N-dimethylethanolamine (1-18:1, 2-18:1) [endoplasmic reticulum membrane] + 3.9683e-05 prot_A0A0X8HTK2 [cytoplasm] → H+ [endoplasmic reticulum membrane] + S-adenosyl-L-homocysteine [endoplasmic reticulum membrane] + phosphatidylcholine (1-18:1, 2-18:1) [endoplasmic reticulum membrane]. phosphatidyl-N,N-dimethylethanolamine methyltransferase (1-18:1, 2-18:1), ER membrane (No1), encoded by OPI3.
- 3.9683e-05 prot_A0A0X8HTK2 [cytoplasm] + pmet_r_2495 [endoplasmic reticulum membrane] → H+ [endoplasmic reticulum membrane] + S-adenosyl-L-homocysteine [endoplasmic reticulum membrane] + phosphatidyl-N-methylethanolamine (1-18:1, 2-18:1) [endoplasmic reticulum membrane]. PE methyltransferase (1-18:1, 2-18:1), ER membrane (No2), encoded by OPI3.
- diglyceride (1-18:1, 2-18:1) + CDP-choline → H+ + CMP + phosphatidylcholine (1-18:1, 2-18:1) in the endoplasmic reticulum membrane. cholinephosphotransferase (1-18:1, 2-18:1), ER membrane (EC 2.7.8.1, 2.7.8.2), encoded by EPT1 or CPT1.
- H+ [endoplasmic reticulum membrane] + phosphatidate (1-18:1, 2-18:1) [endoplasmic reticulum membrane] + CTP [endoplasmic reticulum membrane] + 3.1141e-05 prot_A0A0X8HUR8 [cytoplasm] → diphosphate [endoplasmic reticulum membrane] + CDP-diacylglycerol (1-18:1, 2-18:1) [endoplasmic reticulum membrane]. CDP-diacylglycerol synthase (1-18:1, 2-18:1), ER membrane (No1), encoded by CDS1.
- CDP-diacylglycerol (1-18:1, 2-18:1) [endoplasmic reticulum membrane] + L-serine [endoplasmic reticulum membrane] + 8.547e-07 prot_A0A0X8HVW8 [cytoplasm] → H+ [endoplasmic reticulum membrane] + CMP [endoplasmic reticulum membrane] + phosphatidyl-L-serine (1-18:1, 2-18:1) [endoplasmic reticulum membrane]. PS synthase (1-18:1, 2-18:1), ER membrane (No1), encoded by CHO1.
- diphosphate [endoplasmic reticulum membrane] + CDP-diacylglycerol (1-18:1, 2-18:1) [endoplasmic reticulum membrane] + 3.1141e-05 prot_A0A0X8HUR8 [cytoplasm] → H+ [endoplasmic reticulum membrane] + phosphatidate (1-18:1, 2-18:1) [endoplasmic reticulum membrane] + CTP [endoplasmic reticulum membrane]. CDP-diacylglycerol synthase (1-18:1, 2-18:1), ER membrane (reversible) (No1), encoded by CDS1.
- diglyceride (1-16:1, 2-16:1) + CDP-ethanolamine → H+ + CMP + phosphatidylethanolamine (1-16:1, 2-16:1) in the endoplasmic reticulum membrane. ethanolaminephosphotransferase (1-16:1, 2-16:1), ER membrane (EC 2.7.8.1, 2.7.8.2), encoded by EPT1.
- S-adenosyl-L-methionine + phosphatidylethanolamine (1-16:1, 2-16:1) → pmet_r_2489 in the endoplasmic reticulum membrane. PE methyltransferase (1-16:1, 2-16:1), ER membrane (arm), encoded by CHO2 or OPI3.
- 9.7012e-06 prot_A0A0X8HUT1 [cytoplasm] + pmet_r_2489 [endoplasmic reticulum membrane] → H+ [endoplasmic reticulum membrane] + S-adenosyl-L-homocysteine [endoplasmic reticulum membrane] + phosphatidyl-N-methylethanolamine (1-16:1, 2-16:1) [endoplasmic reticulum membrane]. PE methyltransferase (1-16:1, 2-16:1), ER membrane (No1), encoded by CHO2.
- S-adenosyl-L-methionine [endoplasmic reticulum membrane] + phosphatidyl-N-methylethanolamine (1-16:1, 2-16:1) [endoplasmic reticulum membrane] + 3.9683e-05 prot_A0A0X8HTK2 [cytoplasm] → H+ [endoplasmic reticulum membrane] + S-adenosyl-L-homocysteine [endoplasmic reticulum membrane] + phosphatidyl-N,N-dimethylethanolamine (1-16:1, 2-16:1) [endoplasmic reticulum membrane]. phosphatidyl-N-methylethanolamine methyltransferase (1-16:1, 2-16:1), ER membrane (No1), encoded by OPI3.
- S-adenosyl-L-methionine [endoplasmic reticulum membrane] + phosphatidyl-N,N-dimethylethanolamine (1-16:1, 2-16:1) [endoplasmic reticulum membrane] + 3.9683e-05 prot_A0A0X8HTK2 [cytoplasm] → H+ [endoplasmic reticulum membrane] + S-adenosyl-L-homocysteine [endoplasmic reticulum membrane] + phosphatidylcholine (1-16:1, 2-16:1) [endoplasmic reticulum membrane]. phosphatidyl-N,N-dimethylethanolamine methyltransferase (1-16:1, 2-16:1), ER membrane (No1), encoded by OPI3.
- 3.9683e-05 prot_A0A0X8HTK2 [cytoplasm] + pmet_r_2489 [endoplasmic reticulum membrane] → H+ [endoplasmic reticulum membrane] + S-adenosyl-L-homocysteine [endoplasmic reticulum membrane] + phosphatidyl-N-methylethanolamine (1-16:1, 2-16:1) [endoplasmic reticulum membrane]. PE methyltransferase (1-16:1, 2-16:1), ER membrane (No2), encoded by OPI3.
- diglyceride (1-16:1, 2-16:1) + CDP-choline → H+ + CMP + phosphatidylcholine (1-16:1, 2-16:1) in the endoplasmic reticulum membrane. cholinephosphotransferase (1-16:1, 2-16:1), ER membrane (EC 2.7.8.1, 2.7.8.2), encoded by EPT1 or CPT1.
- oleoyl-CoA + 1-acyl-sn-glycerol 3-phosphate (16:1) → pmet_r_2335 in the endoplasmic reticulum membrane. 1-acyl-sn-glycerol-3-phosphate acyltransferase (1-16:1, 2-18:1), ER membrane (arm), encoded by SLC1 or ALE1.
- 0.0037037 prot_A0A109UVZ2 [cytoplasm] + pmet_r_2335 [endoplasmic reticulum membrane] → CoA [endoplasmic reticulum membrane] + phosphatidate (1-16:1, 2-18:1) [endoplasmic reticulum membrane]. 1-acyl-sn-glycerol-3-phosphate acyltransferase (1-16:1, 2-18:1), ER membrane (No1), encoded by SLC1.
- 0.0037037 prot_A0A0X8HRH7 [cytoplasm] + pmet_r_2335 [endoplasmic reticulum membrane] → CoA [endoplasmic reticulum membrane] + phosphatidate (1-16:1, 2-18:1) [endoplasmic reticulum membrane]. 1-acyl-sn-glycerol-3-phosphate acyltransferase (1-16:1, 2-18:1), ER membrane (No2), encoded by ALE1.
- oleoyl-CoA + glycerol 3-phosphate → CoA + 1-acyl-sn-glycerol 3-phosphate (18:1) in the endoplasmic reticulum membrane. glycerol-3-phosphate acyltransferase (18:1), ER membrane (EC 2.3.1.15, 2.3.1.42), encoded by GPT2.
- palmitoleoyl-CoA(4-) + 1-acyl-sn-glycerol 3-phosphate (18:1) → CoA + phosphatidate (1-18:1, 2-16:1) in the endoplasmic reticulum membrane. 1-acyl-sn-glycerol-3-phosphate acyltransferase (1-18:1, 2-16:1), ER membrane (EC 2.3.1.23, 2.3.1.51), encoded by ALE1.
- oleoyl-CoA + 1-acyl-sn-glycerol 3-phosphate (18:1) → pmet_r_2339 in the endoplasmic reticulum membrane. 1-acyl-sn-glycerol-3-phosphate acyltransferase (1-18:1, 2-18:1), ER membrane (arm), encoded by SLC1 or ALE1.
- 0.0037037 prot_A0A109UVZ2 [cytoplasm] + pmet_r_2339 [endoplasmic reticulum membrane] → CoA [endoplasmic reticulum membrane] + phosphatidate (1-18:1, 2-18:1) [endoplasmic reticulum membrane]. 1-acyl-sn-glycerol-3-phosphate acyltransferase (1-18:1, 2-18:1), ER membrane (No1), encoded by SLC1.
- 0.0037037 prot_A0A0X8HRH7 [cytoplasm] + pmet_r_2339 [endoplasmic reticulum membrane] → CoA [endoplasmic reticulum membrane] + phosphatidate (1-18:1, 2-18:1) [endoplasmic reticulum membrane]. 1-acyl-sn-glycerol-3-phosphate acyltransferase (1-18:1, 2-18:1), ER membrane (No2), encoded by ALE1.
- palmitoleoyl-CoA(4-) + dihydroxyacetone phosphate → CoA + acylglycerone phosphate (16:1) in the endoplasmic reticulum membrane. dihydroxyacetone phosphate acyltransferase (16:1), ER membrane (EC 2.3.1.15, 2.3.1.42), encoded by SCT1 or GPT2.
- oleoyl-CoA + dihydroxyacetone phosphate → CoA + acylglycerone phosphate (18:1) in the endoplasmic reticulum membrane. dihydroxyacetone phosphate acyltransferase (18:1), ER membrane (EC 2.3.1.15, 2.3.1.42), encoded by GPT2.
- glycerol 3-phosphate + palmitoyl-CoA → CoA + 1-acyl-sn-glycerol 3-phosphate (16:0) in the lipid particle. glycerol-3-phosphate acyltransferase (16:0), lipid particle (EC 2.3.1.15, 2.3.1.42), encoded by GPT2.
- oleoyl-CoA + 1-acyl-sn-glycerol 3-phosphate (16:0) → pmet_r_2340 in the lipid particle. 1-acyl-sn-glycerol-3-phosphate acyltransferase (1-16:0, 2-18:1), lipid particle (arm), encoded by SLC1 or TGL4 or TGL5.
- 0.0037037 prot_A0A109UVZ2 [cytoplasm] + pmet_r_2340 [lipid particle] → CoA [lipid particle] + phosphatidate (1-16:0, 2-18:1) [lipid particle]. 1-acyl-sn-glycerol-3-phosphate acyltransferase (1-16:0, 2-18:1), lipid particle (No1), encoded by SLC1.
- pmet_r_2340 [lipid particle] + 4.3862e-09 prot_A0A0X8HT89 [cytoplasm] → CoA [lipid particle] + phosphatidate (1-16:0, 2-18:1) [lipid particle]. 1-acyl-sn-glycerol-3-phosphate acyltransferase (1-16:0, 2-18:1), lipid particle (No2), encoded by TGL4.
- glycerol 3-phosphate + palmitoleoyl-CoA(4-) → CoA + 1-acyl-sn-glycerol 3-phosphate (16:1) in the lipid particle. glycerol-3-phosphate acyltransferase (16:1), lipid particle (EC 2.3.1.15, 2.3.1.42), encoded by GPT2.
- oleoyl-CoA + 1-acyl-sn-glycerol 3-phosphate (16:1) → pmet_r_2341 in the lipid particle. 1-acyl-sn-glycerol-3-phosphate acyltransferase (1-16:1, 2-18:1), lipid particle (arm), encoded by SLC1 or TGL4 or TGL5.
- 0.0037037 prot_A0A109UVZ2 [cytoplasm] + pmet_r_2341 [lipid particle] → CoA [lipid particle] + phosphatidate (1-16:1, 2-18:1) [lipid particle]. 1-acyl-sn-glycerol-3-phosphate acyltransferase (1-16:1, 2-18:1), lipid particle (No1), encoded by SLC1.
- 4.3862e-09 prot_A0A0X8HT89 [cytoplasm] + pmet_r_2341 [lipid particle] → CoA [lipid particle] + phosphatidate (1-16:1, 2-18:1) [lipid particle]. 1-acyl-sn-glycerol-3-phosphate acyltransferase (1-16:1, 2-18:1), lipid particle (No2), encoded by TGL4.
- glycerol 3-phosphate + stearoyl-CoA → CoA + 1-acyl-sn-glycerol 3-phosphate (18:0) in the lipid particle. glycerol-3-phosphate acyltransferase (18:0), lipid particle (EC 2.3.1.15, 2.3.1.42), encoded by GPT2.
- oleoyl-CoA + 1-acyl-sn-glycerol 3-phosphate (18:0) → pmet_r_2342 in the lipid particle. 1-acyl-sn-glycerol-3-phosphate acyltransferase (1-18:0, 2-18:1), lipid particle (arm), encoded by SLC1 or TGL4 or TGL5.
- 0.0037037 prot_A0A109UVZ2 [cytoplasm] + pmet_r_2342 [lipid particle] → CoA [lipid particle] + phosphatidate (1-18:0, 2-18:1) [lipid particle]. 1-acyl-sn-glycerol-3-phosphate acyltransferase (1-18:0, 2-18:1), lipid particle (No1), encoded by SLC1.
- 4.3862e-09 prot_A0A0X8HT89 [cytoplasm] + pmet_r_2342 [lipid particle] → CoA [lipid particle] + phosphatidate (1-18:0, 2-18:1) [lipid particle]. 1-acyl-sn-glycerol-3-phosphate acyltransferase (1-18:0, 2-18:1), lipid particle (No2), encoded by TGL4.
- glycerol 3-phosphate + oleoyl-CoA → CoA + 1-acyl-sn-glycerol 3-phosphate (18:1) in the lipid particle. glycerol-3-phosphate acyltransferase (18:1), lipid particle (EC 2.3.1.15, 2.3.1.42), encoded by GPT2.
- oleoyl-CoA + 1-acyl-sn-glycerol 3-phosphate (18:1) → pmet_r_2343 in the lipid particle. 1-acyl-sn-glycerol-3-phosphate acyltransferase (1-18:1, 2-18:1), lipid particle (arm), encoded by SLC1 or TGL4 or TGL5.
- 0.0037037 prot_A0A109UVZ2 [cytoplasm] + pmet_r_2343 [lipid particle] → CoA [lipid particle] + phosphatidate (1-18:1, 2-18:1) [lipid particle]. 1-acyl-sn-glycerol-3-phosphate acyltransferase (1-18:1, 2-18:1), lipid particle (No1), encoded by SLC1.
- 4.3862e-09 prot_A0A0X8HT89 [cytoplasm] + pmet_r_2343 [lipid particle] → CoA [lipid particle] + phosphatidate (1-18:1, 2-18:1) [lipid particle]. 1-acyl-sn-glycerol-3-phosphate acyltransferase (1-18:1, 2-18:1), lipid particle (No2), encoded by TGL4.
- dihydroxyacetone phosphate + palmitoyl-CoA → CoA + acylglycerone phosphate (16:0) in the lipid particle. dihydroxyacetone phosphate acyltransferase (16:0), lipid particle (EC 2.3.1.15, 2.3.1.42), encoded by GPT2.
- dihydroxyacetone phosphate + palmitoleoyl-CoA(4-) → CoA + acylglycerone phosphate (16:1) in the lipid particle. dihydroxyacetone phosphate acyltransferase (16:1), lipid particle (EC 2.3.1.15, 2.3.1.42), encoded by GPT2.
- dihydroxyacetone phosphate + stearoyl-CoA → CoA + acylglycerone phosphate (18:0) in the lipid particle. dihydroxyacetone phosphate acyltransferase (18:0), lipid particle (EC 2.3.1.15, 2.3.1.42), encoded by GPT2.
- dihydroxyacetone phosphate + oleoyl-CoA → CoA + acylglycerone phosphate (18:1) in the lipid particle. dihydroxyacetone phosphate acyltransferase (18:1), lipid particle (EC 2.3.1.15, 2.3.1.42), encoded by GPT2.
- phosphatidylcholine (1-16:0, 2-16:1) + H2O → choline + H+ + phosphatidate (1-16:0, 2-16:1) in the cell envelope. PC phospholipase D (1-16:0, 2-16:1), cell envelope (EC 3.1.4.4), encoded by AW171_hschr21190.
- H2O + phosphatidylcholine (1-16:1, 2-16:1) → choline + H+ + phosphatidate (1-16:1, 2-16:1) in the cell envelope. PC phospholipase D (1-16:1, 2-16:1), cell envelope (EC 3.1.4.4), encoded by AW171_hschr21190.
- H2O + phosphatidylcholine (1-18:0, 2-16:1) → choline + H+ + phosphatidate (1-18:0, 2-16:1) in the cell envelope. PC phospholipase D (1-18:0, 2-16:1), cell envelope (EC 3.1.4.4), encoded by AW171_hschr21190.
- H2O + phosphatidylcholine (1-18:1, 2-16:1) → choline + H+ + phosphatidate (1-18:1, 2-16:1) in the cell envelope. PC phospholipase D (1-18:1, 2-16:1), cell envelope (EC 3.1.4.4), encoded by AW171_hschr21190.
- H2O + phosphatidylcholine (1-16:0, 2-18:1) → choline + H+ + phosphatidate (1-16:0, 2-18:1) in the cell envelope. PC phospholipase D (1-16:0, 2-18:1), cell envelope (EC 3.1.4.4), encoded by AW171_hschr21190.
- H2O + phosphatidylcholine (1-16:1, 2-18:1) → choline + H+ + phosphatidate (1-16:1, 2-18:1) in the cell envelope. PC phospholipase D (1-16:1, 2-18:1), cell envelope (EC 3.1.4.4), encoded by AW171_hschr21190.
- H2O + phosphatidylcholine (1-18:0, 2-18:1) → choline + H+ + phosphatidate (1-18:0, 2-18:1) in the cell envelope. PC phospholipase D (1-18:0, 2-18:1), cell envelope (EC 3.1.4.4), encoded by AW171_hschr21190.
- H2O + phosphatidylcholine (1-18:1, 2-18:1) → choline + H+ + phosphatidate (1-18:1, 2-18:1) in the cell envelope. PC phospholipase D (1-18:1, 2-18:1), cell envelope (EC 3.1.4.4), encoded by AW171_hschr21190.
- H2O + 1,2-diacylglycerol 3-diphosphate (1-16:0, 2-16:1) → phosphatidate (1-16:0, 2-16:1) + phosphate + H+ in the vacuolar membrane. DGPP phosphatase (1-16:0, 2-16:1), vacuolar membrane (EC 3.1.3.4, 3.1.3.81), encoded by DPP1.
- phosphatidate (1-16:0, 2-16:1) + H2O → phosphate + diglyceride (1-16:0, 2-16:1) in the vacuolar membrane. PA phosphatase (1-16:0, 2-16:1), vacuolar membrane (EC 3.1.3.4, 3.1.3.81), encoded by DPP1.
- H2O + 1,2-diacylglycerol 3-diphosphate (1-16:1, 2-16:1) → phosphate + phosphatidate (1-16:1, 2-16:1) + H+ in the vacuolar membrane. DGPP phosphatase (1-16:1, 2-16:1), vacuolar membrane (EC 3.1.3.4, 3.1.3.81), encoded by DPP1.
- H2O + phosphatidate (1-16:1, 2-16:1) → phosphate + diglyceride (1-16:1, 2-16:1) in the vacuolar membrane. PA phosphatase (1-16:1, 2-16:1), vacuolar membrane (EC 3.1.3.4, 3.1.3.81), encoded by DPP1.
- H2O + 1,2-diacylglycerol 3-diphosphate (1-18:0, 2-16:1) → phosphate + phosphatidate (1-18:0, 2-16:1) + H+ in the vacuolar membrane. DGPP phosphatase (1-18:0, 2-16:1), vacuolar membrane (EC 3.1.3.4, 3.1.3.81), encoded by DPP1.
- H2O + phosphatidate (1-18:0, 2-16:1) → phosphate + diglyceride (1-18:0, 2-16:1) in the vacuolar membrane. PA phosphatase (1-18:0, 2-16:1), vacuolar membrane (EC 3.1.3.4, 3.1.3.81), encoded by DPP1.
- H2O + 1,2-diacylglycerol 3-diphosphate (1-18:1, 2-16:1) → phosphate + phosphatidate (1-18:1, 2-16:1) + H+ in the vacuolar membrane. DGPP phosphatase (1-18:1, 2-16:1), vacuolar membrane (EC 3.1.3.4, 3.1.3.81), encoded by DPP1.
- H2O + phosphatidate (1-18:1, 2-16:1) → phosphate + diglyceride (1-18:1, 2-16:1) in the vacuolar membrane. PA phosphatase (1-18:1, 2-16:1), vacuolar membrane (EC 3.1.3.4, 3.1.3.81), encoded by DPP1.
- H2O + 1,2-diacylglycerol 3-diphosphate (1-16:0, 2-18:1) → phosphate + phosphatidate (1-16:0, 2-18:1) + H+ in the vacuolar membrane. DGPP phosphatase (1-16:0, 2-18:1), vacuolar membrane (EC 3.1.3.4, 3.1.3.81), encoded by DPP1.
- H2O + phosphatidate (1-16:0, 2-18:1) → phosphate + diglyceride (1-16:0, 2-18:1) in the vacuolar membrane. PA phosphatase (1-16:0, 2-18:1), vacuolar membrane (EC 3.1.3.4, 3.1.3.81), encoded by DPP1.
- H2O + 1,2-diacylglycerol 3-diphosphate (1-16:1, 2-18:1) → phosphate + phosphatidate (1-16:1, 2-18:1) + H+ in the vacuolar membrane. DGPP phosphatase (1-16:1, 2-18:1), vacuolar membrane (EC 3.1.3.4, 3.1.3.81), encoded by DPP1.
- H2O + phosphatidate (1-16:1, 2-18:1) → phosphate + diglyceride (1-16:1, 2-18:1) in the vacuolar membrane. PA phosphatase (1-16:1, 2-18:1), vacuolar membrane (EC 3.1.3.4, 3.1.3.81), encoded by DPP1.
- H2O + 1,2-diacylglycerol 3-diphosphate (1-18:0, 2-18:1) → phosphate + phosphatidate (1-18:0, 2-18:1) + H+ in the vacuolar membrane. DGPP phosphatase (1-18:0, 2-18:1), vacuolar membrane (EC 3.1.3.4, 3.1.3.81), encoded by DPP1.
- H2O + phosphatidate (1-18:0, 2-18:1) → phosphate + diglyceride (1-18:0, 2-18:1) in the vacuolar membrane. PA phosphatase (1-18:0, 2-18:1), vacuolar membrane (EC 3.1.3.4, 3.1.3.81), encoded by DPP1.
- H2O + 1,2-diacylglycerol 3-diphosphate (1-18:1, 2-18:1) → phosphate + phosphatidate (1-18:1, 2-18:1) + H+ in the vacuolar membrane. DGPP phosphatase (1-18:1, 2-18:1), vacuolar membrane (EC 3.1.3.4, 3.1.3.81), encoded by DPP1.
- H2O + phosphatidate (1-18:1, 2-18:1) → phosphate + diglyceride (1-18:1, 2-18:1) in the vacuolar membrane. PA phosphatase (1-18:1, 2-18:1), vacuolar membrane (EC 3.1.3.4, 3.1.3.81), encoded by DPP1.
- H2O + 1-acyl-sn-glycerol 3-phosphate (16:0) → phosphate + 1-monoglyceride (16:0) in the vacuolar membrane. lysoPA phosphatase (16:0), vacuolar membrane (EC 3.1.3.4, 3.1.3.81), encoded by DPP1.
- H2O + 1-acyl-sn-glycerol 3-phosphate (16:1) → phosphate + 1-monoglyceride (16:1) in the vacuolar membrane. lysoPA phosphatase (16:1), vacuolar membrane (EC 3.1.3.4, 3.1.3.81), encoded by DPP1.
- H2O + 1-acyl-sn-glycerol 3-phosphate (18:0) → phosphate + 1-monoglyceride (18:0) in the vacuolar membrane. lysoPA phosphatase (18:0), vacuolar membrane (EC 3.1.3.4, 3.1.3.81), encoded by DPP1.
- H2O + 1-acyl-sn-glycerol 3-phosphate (18:1) → phosphate + 1-monoglyceride (18:1) in the vacuolar membrane. lysoPA phosphatase (18:1), vacuolar membrane (EC 3.1.3.4, 3.1.3.81), encoded by DPP1.
- D-erythrose 4-phosphate [mitochondrion] + H2O [mitochondrion] + phosphoenolpyruvate [mitochondrion] + 2.2769e-06 prot_A0A109UZ91 [cytoplasm] → 7-phospho-2-dehydro-3-deoxy-D-arabino-heptonic acid [mitochondrion] + phosphate [mitochondrion]. 2-deoxy-D-arabino-heptulosonate 7-phosphate synthetase (No1), encoded by ARO3.
- 2-hexaprenyl-6-methoxyphenol [mitochondrion] + oxygen [mitochondrion] + 1.4029e-05 prot_A0A0X8HQT7 [cytoplasm] + 1.4029e-05 prot_A0A109UW04 [cytoplasm] + 1.4029e-05 prot_A0A109UXF6 [cytoplasm] + 1.4029e-05 prot_A0A109UZE0 [cytoplasm] + 1.4029e-05 prot_A0A120K1N2 [cytoplasm] + 1.4029e-05 prot_A0A120K2M9 [cytoplasm] + 1.4029e-05 prot_A0A120K2N0 [cytoplasm] → 2-hexaprenyl-6-methoxy-1,4-benzoquinone [mitochondrion] + H2O [mitochondrion]. 2-hexaprenyl-6-methoxyphenol monooxygenase (No1), encoded by COQ4 and COQ8 and COQ6 and COQ9 and COQ5 and COQ3 and CAT5.
- 2-hexaprenyl-6-methoxy-1,4-benzoquinone [mitochondrion] + S-adenosyl-L-methionine [mitochondrion] + 3.9683e-05 prot_A0A0X8HQT7 [cytoplasm] + 3.9683e-05 prot_A0A109UW04 [cytoplasm] + 3.9683e-05 prot_A0A109UXF6 [cytoplasm] + 3.9683e-05 prot_A0A109UZE0 [cytoplasm] + 3.9683e-05 prot_A0A120K1N2 [cytoplasm] + 3.9683e-05 prot_A0A120K2M9 [cytoplasm] + 3.9683e-05 prot_A0A120K2N0 [cytoplasm] → 2-hexaprenyl-6-methoxy-3-methyl-1,4-benzoquinone [mitochondrion] + H+ [mitochondrion] + S-adenosyl-L-homocysteine [mitochondrion]. 2-hexaprenyl-6-methoxy-1,4-benzoquinone methyltransferase (No1), encoded by COQ4 and COQ8 and COQ6 and COQ9 and COQ5 and COQ3 and CAT5.
- 2-hexaprenyl-6-methoxy-3-methyl-1,4-benzoquinone [mitochondrion] + H+ [mitochondrion] + NADH [mitochondrion] + oxygen [mitochondrion] + 0.00020425 prot_A0A0X8HQT7 [cytoplasm] + 0.00020425 prot_A0A109UW04 [cytoplasm] + 0.00020425 prot_A0A109UXF6 [cytoplasm] + 0.00020425 prot_A0A109UZE0 [cytoplasm] + 0.00020425 prot_A0A120K1N2 [cytoplasm] + 0.00020425 prot_A0A120K2M9 [cytoplasm] + 0.00020425 prot_A0A120K2N0 [cytoplasm] → 2-hexaprenyl-5-hydroxy-6-methoxy-3-methyl-1,4-benzoquinone [mitochondrion] + H2O [mitochondrion] + NAD [mitochondrion]. quinone oxidoreductase (No1), encoded by COQ4 and COQ8 and COQ6 and COQ9 and COQ5 and COQ3 and CAT5.
- 2-hexaprenyl-5-hydroxy-6-methoxy-3-methyl-1,4-benzoquinone [mitochondrion] + H+ [mitochondrion] + S-adenosyl-L-methionine [mitochondrion] + 3.9683e-05 prot_A0A0X8HQT7 [cytoplasm] + 3.9683e-05 prot_A0A109UW04 [cytoplasm] + 3.9683e-05 prot_A0A109UXF6 [cytoplasm] + 3.9683e-05 prot_A0A109UZE0 [cytoplasm] + 3.9683e-05 prot_A0A120K1N2 [cytoplasm] + 3.9683e-05 prot_A0A120K2M9 [cytoplasm] + 3.9683e-05 prot_A0A120K2N0 [cytoplasm] → S-adenosyl-L-homocysteine [mitochondrion] + ubiquinol-6 [mitochondrion]. hexaprenyldihydroxybenzoate methyltransferase (No1), encoded by COQ4 and COQ8 and COQ6 and COQ9 and COQ5 and COQ3 and CAT5.
- (2S)-2-isopropyl-3-oxosuccinate [mitochondrion] + H+ [mitochondrion] + 2.2474e-07 prot_A0A0X8HUY9 [cytoplasm] → 4-methyl-2-oxopentanoate [mitochondrion] + CO2 [mitochondrion]. 2-oxo-4-methyl-3-carboxypentanoate decarboxylation (No1), encoded by BAT1.
- AMP + ATP → pmet_r_0148 in the cytoplasm. adenylate kinase (arm), encoded by FAP7 or ADK1.
- pmet_r_0148 + 5.5556e-06 prot_A0A0X8HV61 → 2 ADP in the cytoplasm. adenylate kinase (No1), encoded by FAP7.
- pmet_r_0148 + 5.5556e-06 prot_A0A0X8HWX9 → 2 ADP in the cytoplasm. adenylate kinase (No2), encoded by ADK1.
- H+ + NADH + phenylacetaldehyde + 8.0515e-06 prot_A0A0X8HV18 → 2-phenylethanol + NAD in the cytoplasm. aldehyde dehydrogenase (2-phenylethanol, NAD) (No1), encoded by SFA1.
- 2 hydrogen peroxide [peroxisome] + 3.268e-10 prot_A0A0X8HW29 [cytoplasm] → 2 H2O [peroxisome] + oxygen [peroxisome]. catalase (No1), encoded by CTA1.
- formaldehyde + glutathione + NAD + 0.0010404 prot_A0A0X8HV18 → H+ + NADH + S-formylglutathione in the cytoplasm. formaldehyde dehydrogenase (No1), encoded by SFA1.
- glycogen + phosphate + 5.5006e-06 prot_A0A0X8HVE4 → D-glucose 1-phosphate in the cytoplasm. glycogen phosphorylase (No1), encoded by GPH1.
- ATP + D-fructose + 4.9781e-06 prot_A0A0X8HVU3 → ADP + D-fructose 6-phosphate + H+ in the cytoplasm. hexokinase (D-fructose:ATP) (No1), encoded by HXK2.
- ATP + D-mannose + 4.9781e-06 prot_A0A0X8HVU3 → ADP + D-mannose 6-phosphate + H+ in the cytoplasm. hexokinase (D-mannose:ATP) (No1), encoded by HXK2.
- 1-pyrroline-3-hydroxy-5-carboxylic acid + 2 H+ + NADPH + 4.0026e-07 prot_A0A0X8HW33 → L-proline + NADP(+) in the cytoplasm. L-hydroxyproline reductase (NADP) (No1), encoded by PRO3.
- L-threonine [mitochondrion] + 9.6787e-07 prot_A0A109UYD6 [cytoplasm] → 2-oxobutanoate [mitochondrion] + ammonium [mitochondrion]. L-threonine deaminase (No1), encoded by ILV1.
- 2-oxobutanoate + H+ + pyruvate → (S)-2-acetyl-2-hydroxybutanoate + CO2 in the mitochondrion. 2-aceto-2-hydroxybutanoate synthase (EC 2.2.1.6), encoded by (ILV6 and ILV2) or ILV2.
- (S)-2-acetyl-2-hydroxybutanoate [mitochondrion] + H+ [mitochondrion] + NADPH [mitochondrion] + 0.00028345 prot_A0A109UZP0 [cytoplasm] → (2R,3R)-2,3-dihydroxy-3-methylpentanoate [mitochondrion] + NADP(+) [mitochondrion]. ketol-acid reductoisomerase (2-aceto-2-hydroxybutanoate) (No1), encoded by ILV5.
- (2R,3R)-2,3-dihydroxy-3-methylpentanoate → (S)-3-methyl-2-oxopentanoate + H2O in the mitochondrion. dihydroxy-acid dehydratase (2,3-dihydroxy-3-methylpentanoate) (EC 4.2.1.9), encoded by ILV3.
- (S)-2,3-epoxysqualene + 7.6947e-07 prot_A0A109UY79 → lanosterol in the cytoplasm. lanosterol synthase (No1), encoded by ERG7.
- 2 H+ + lanosterol + 3 NADPH + 3 oxygen + 8.1699e-05 prot_A0A0X8HSC9 + 8.1699e-05 prot_A0A125RE21 → 4,4-dimethyl-5alpha-cholesta-8,14,24-trien-3beta-ol + formate + 4 H2O + 3 NADP(+) in the cytoplasm. cytochrome P450 lanosterol 14-alpha-demethylase (NADP) (No1), encoded by ERG11 and NCP1.
- 4,4-dimethyl-5alpha-cholesta-8,14,24-trien-3beta-ol + H+ + NADPH → 14-demethyllanosterol + NADP(+) in the cytoplasm. C-14 sterol reductase (EC 1.3.1.70), encoded by ERG24.
- ATP + dADP + 1.0522e-06 prot_A0A0X8HSU1 → ADP + dATP in the cytoplasm. nucleoside diphosphate kinase (No1), encoded by YNK1.
- ATP + dCDP + 1.0522e-06 prot_A0A0X8HSU1 → ADP + dCTP in the cytoplasm. nucleoside diphosphate kinase (No1), encoded by YNK1.
- ATP + dGDP + 1.0522e-06 prot_A0A0X8HSU1 → ADP + dGTP in the cytoplasm. nucleoside diphosphate kinase (No1), encoded by YNK1.
- ATP + dTDP + 2.0886e-05 prot_A0A0X8HSU1 → ADP + dTTP in the cytoplasm. nucleoside diphosphate kinase (No1), encoded by YNK1.
- ATP + GDP + 1.0522e-06 prot_A0A0X8HSU1 → ADP + GTP in the cytoplasm. nucleoside diphosphate kinase (No1), encoded by YNK1.
- ATP + IDP + 1.0522e-06 prot_A0A0X8HSU1 → ADP + ITP in the cytoplasm. nucleoside diphosphate kinase (No1), encoded by YNK1.
- ATP + UDP + 1.0522e-06 prot_A0A0X8HSU1 → ADP + UTP in the cytoplasm. nucleoside-diphosphate kinase (ATP:UDP) (No1), encoded by YNK1.
- 2 5-aminolevulinate + 1.7253e-05 prot_A0A0X8HVP2 → H+ + 2 H2O + porphobilinogen in the cytoplasm. porphobilinogen synthase (No1), encoded by HEM2.
- H2O + 4 porphobilinogen → 4 ammonium + preuroporphyrinogen in the cytoplasm. hydroxymethylbilane synthase (EC 2.5.1.61), encoded by HEM3.
- preuroporphyrinogen → H2O + uroporphyrinogen III in the cytoplasm. uroporphyrinogen-III synthase (EC 4.2.1.75), encoded by HEM4.
- 4 H+ + uroporphyrinogen III + 0.00087627 prot_A0A0X8HVW6 → 4 CO2 + coproporphyrinogen III in the cytoplasm. uroporphyrinogen decarboxylase (uroporphyrinogen III) (No1), encoded by HEM12.
- coproporphyrinogen III + 2 H+ + oxygen → 2 CO2 + 2 H2O + protoporphyrinogen in the cytoplasm. coproporphyrinogen oxidase (O2 required) (EC 1.3.3.3), encoded by HEM13.
- 3 oxygen [mitochondrion] + 2 protoporphyrinogen [mitochondrion] + 4.6296e-05 prot_A0A109UZW3 [cytoplasm] → 6 H2O [mitochondrion] + 2 protoporphyrin [mitochondrion]. protoporphyrinogen oxidase (No1), encoded by HEM14.
- iron(2+) [mitochondrion] + protoporphyrin [mitochondrion] + 0.00092593 prot_A0A109UYJ3 [cytoplasm] → ferroheme b [mitochondrion] + 2 H+ [mitochondrion]. ferrochelatase (No1), encoded by HEM15.
- farnesyl diphosphate + ferroheme b + H2O → diphosphate + heme o in the mitochondrion. Heme O synthase (EC 2.5.1.-), encoded by COX10.
- nicotinamide ribose + phosphate + 4.9603e-06 prot_A0A0X8HWF9 + 4.9603e-06 prot_A0A0X8HTP1 + 4.9603e-06 prot_A0A0X8HUE8 → alpha-D-ribose 1-phosphate(2-) + H+ + nicotinamide in the cytoplasm. purine-nucleoside phosphorylase (No1), encoded by URH1 and MEU1 and PNP1.
- 1-pyrroline-5-carboxylate + 2 H+ + NADPH + 4.0026e-07 prot_A0A0X8HW33 → L-proline + NADP(+) in the cytoplasm. pyrroline-5-carboxylate reductase (No1), encoded by PRO3.
- CoA [mitochondrion] + NAD [mitochondrion] + pyruvate [mitochondrion] + 3.9739e-06 prot_A0A0X8HRS7 [cytoplasm] + 3.9739e-06 prot_A0A0X8HVB7 [cytoplasm] + 3.9739e-06 prot_A0A109UY64 [cytoplasm] + 3.9739e-06 prot_A0A120K1D0 [cytoplasm] + 3.9739e-06 prot_A0A120K1W3 [cytoplasm] → acetyl-CoA [mitochondrion] + CO2 [mitochondrion] + NADH [mitochondrion]. pyruvate dehydrogenase (No1), encoded by PDB1 and PDA1 and LPD1 and PDX1 and LAT1.
- 3-hexaprenyl-4,5-dihydroxybenzoic acid [mitochondrion] + S-adenosyl-L-methionine [mitochondrion] + 3.9683e-05 prot_A0A0X8HQT7 [cytoplasm] + 3.9683e-05 prot_A0A109UW04 [cytoplasm] + 3.9683e-05 prot_A0A109UXF6 [cytoplasm] + 3.9683e-05 prot_A0A109UZE0 [cytoplasm] + 3.9683e-05 prot_A0A120K1N2 [cytoplasm] + 3.9683e-05 prot_A0A120K2M9 [cytoplasm] + 3.9683e-05 prot_A0A120K2N0 [cytoplasm] → 3-hexaprenyl-4-hydroxy-5-methoxybenzoic acid [mitochondrion] + H+ [mitochondrion] + S-adenosyl-L-homocysteine [mitochondrion]. S-adenosyl-L-methionine:3-hexaprenyl-4,5-dihydroxylate O-methyltransferase (No1), encoded by COQ4 and COQ8 and COQ6 and COQ9 and COQ5 and COQ3 and CAT5.